MapMan bin: Protein biosynthesis > organelle machinery > mitochondrial ribosome > small ribosomal subunit proteome > component mtRPS6
Species: Glycine max
Database: MapMan bin assignment (PLAZA 5.0)
Identifier: 17.7.1.2.5
Parent bin: Protein biosynthesis > organelle machinery > mitochondrial ribosome > small ribosomal subunit proteome

Genes assigned to this bin (2):
- LOC100305721 (uncharacterized LOC100305721)
- LOC100500532 (bS6_MRPS6 domain-containing protein)
